LPS core biosynthesis in Moraxella macacae 0408225

Class: Bacterial outer membrane biogenesis. Proteins placed by automatic annotation (unreviewed entries).

Member: lipid IVA 3-deoxy-D-manno-octulosonic acid transferase (EC 2.4.99.12). Genes: MOMA_05666 (L2F6F3)
  lipid IVA (E. coli) + CMP-3-deoxy-beta-D-manno-octulosonate = alpha-Kdo-(2->6)-lipid IVA (E. coli) + CMP + H(+) [RHEA:28066]
